Sulfate assimilation in Mustela putorius furo

Class: Sulfur metabolism. Proteins placed by automatic annotation (unreviewed entries).

Member: adenylyl-sulfate kinase (EC 2.7.1.25); sulfate adenylyltransferase (EC 2.7.7.4). Genes: G9KF55, PAPSS1 (M3YBZ3)
  adenosine 5'-phosphosulfate + ATP = 3'-phosphoadenylyl sulfate + ADP + H(+) [RHEA:24152]
  sulfate + ATP + H(+) = adenosine 5'-phosphosulfate + diphosphate [RHEA:18133]
Other members. Genes: G9KF56, PAPSS2 (M3YZX4)
